Peptidoglycan recycling in Ferrovibrio terrae

Class: Cell wall biogenesis. Proteins placed by automatic annotation (unreviewed entries).

Member: anhydro-N-acetylmuramic acid kinase (EC 2.7.1.170). Genes: anmK (FNB15_13915, A0A516H7N7)
  1,6-anhydro-N-acetyl-beta-muramate + ATP + H2O = N-acetyl-D-muramate 6-phosphate + ADP + H(+) [RHEA:24952]
